# Phytohormone action > signalling peptides > CRP (cysteine-rich-peptide) category > RALF/RALFL-peptide activity > RALF/RALFL-precursor polypeptide

Organism: Zea mays
Source: MapMan bin assignment (MapMan store resource 537)

Genes assigned to this bin (19):
- LOC100276306 (uncharacterized LOC100276306)
- LOC100276849 (Rapid alkalinization factor 1)
- LOC100278092 (uncharacterized LOC100278092)
- LOC100280769 (RALF)
- LOC100283017 (uncharacterized LOC100283017)
- LOC100283072 (rapid alkalinization factor 1)
- LOC100283268 (rapid ALkalinization Factor family protein)
- LOC100284232 (uncharacterized LOC100284232)
- LOC100284310 (RALFL33)
- LOC100284520 (uncharacterized LOC100284520)
- LOC100285535 (uncharacterized LOC100285535)
- LOC100286082 (RALF)
- LOC100857024 (uncharacterized LOC100857024)
- LOC101027108 (RALFL33)
- LOC103634839 (uncharacterized LOC103634839)
- Zm00001d011922
- Zm00001d022472
- Zm00001d036706
- Zm00001d048716

Identifier: 11.10.2.4.1
Parent bin: Phytohormone action > signalling peptides > CRP (cysteine-rich-peptide) category > RALF/RALFL-peptide activity
